Adenosylcobalamin biosynthesis in Blautia faecicola

Class: Cofactor biosynthesis. Proteins placed by automatic annotation (unreviewed entries).

Sub-pathway: cob(II)yrinate a,c-diamide from sirohydrochlorin (anaerobic route)
Step 6 of 10: cobalt-precorrin-5B (C(1))-methyltransferase (EC 2.1.1.195). Genes: cbiD (ETP43_08690, A0A4Q1RHW6)
  Co-precorrin-5B + S-adenosyl-L-methionine = Co-precorrin-6A + S-adenosyl-L-homocysteine [RHEA:26285]
Step 10 of 10: cobyrinate a,c-diamide synthase (glutamine-hydrolyzing) (EC 6.3.5.11). Genes: cbiA (ETP43_08660, A0A4Q1RHV5)
  cob(II)yrinate + 2 L-glutamine + 2 ATP + 2 H2O = cob(II)yrinate a,c diamide + 2 L-glutamate + 2 ADP + 2 phosphate + 2 H(+) [RHEA:26289]

Sub-pathway: adenosylcobalamin from cob(II)yrinate a,c-diamide
Step 5 of 7: adenosylcobinamide-phosphate guanylyltransferase (EC 2.7.7.62); adenosylcobinamide kinase (EC 2.7.1.156). Genes: ETP43_08650 (A0A4Q1RI29)
  adenosylcob(III)inamide phosphate + GTP + H(+) = adenosylcob(III)inamide-GDP + diphosphate [RHEA:22712]
  adenosylcob(III)inamide + GTP = adenosylcob(III)inamide phosphate + GDP + H(+) [RHEA:15765]
  adenosylcob(III)inamide + ATP = adenosylcob(III)inamide phosphate + ADP + H(+) [RHEA:15769]
Step 5 of 7: adenosylcobinamide-phosphate guanylyltransferase (EC 2.7.7.62); adenosylcobinamide kinase (EC 2.7.1.156). Genes: ETP43_08640 (A0A4Q1RHV7)
  adenosylcob(III)inamide phosphate + GTP + H(+) = adenosylcob(III)inamide-GDP + diphosphate [RHEA:22712]
  adenosylcob(III)inamide + ATP = adenosylcob(III)inamide phosphate + ADP + H(+) [RHEA:15769]
  adenosylcob(III)inamide + GTP = adenosylcob(III)inamide phosphate + GDP + H(+) [RHEA:15765]
Step 7 of 7: adenosylcobinamide-GDP ribazoletransferase (EC 2.7.8.26). Genes: cobS (ETP43_08645, A0A4Q1RHW5)
  alpha-ribazole + adenosylcob(III)inamide-GDP = adenosylcob(III)alamin + GMP + H(+) [RHEA:16049]
  alpha-ribazole 5'-phosphate + adenosylcob(III)inamide-GDP = adenosylcob(III)alamin 5'-phosphate + GMP + H(+) [RHEA:23560]

Not placed at a step:
Member: threonine-phosphate decarboxylase (EC 4.1.1.81). Genes: ETP43_08625 (A0A4Q1RHX7)
  O-phospho-L-threonine + H(+) = (R)-1-aminopropan-2-yl phosphate + CO2 [RHEA:11492]
Other members. Genes: cbiC (ETP43_08615, A0A4Q1RHU8), cobK (ETP43_08665, A0A4Q1RHW0), cobD (ETP43_08630, A0A4Q1RHW3), cobQ (ETP43_08620, A0A4Q1RI02), cobJ (ETP43_08670, A0A4Q1RI11), cobI (ETP43_08685, A0A4V1NRX6)
